D-ribose degradation in Stenotrophomonas chelatiphaga

Class: Carbohydrate metabolism. Proteins placed by automatic annotation (unreviewed entries).

Sub-pathway: D-ribose 5-phosphate from beta-D-ribopyranose
Step 2 of 2: ribokinase (EC 2.7.1.15). Genes: rbsK (ABB28_06395, A0A0R0CYM0)
  D-ribose + ATP = D-ribose 5-phosphate + ADP + H(+) [RHEA:13697]
